Organism: Rattus norvegicus (translated from human by orthology)

Regulation collected from pathway and interaction resources:
1. Nps (Neuropeptide S) activates [this gene product] [CellChatDB, CellPhoneDB, CellTalkDB, Fantom5, Guide2Pharma, HPMR, KEGG, Ramilowski2015, STRING, Wang, connectomeDB2020, iTALK, scConnect; PMID 1531264815312640, 19732772, 15312648]
2. A0A0G2JSI8 regulates transcription of [this gene product] [HTRIdb; PMID 20610535]
3. A0A8I6A803 represses transcription of [this gene product] [TRRUST, DoRothEA confidence D; PMID 23565190]
4. E2f4 regulates transcription of [this gene product] [HTRIdb; PMID 17531812]

Target: Npsr1
Identifier: P0C0L6
Protein name: Neuropeptide S receptor